# RNA biosynthesis > RNA polymerase II-dependent transcription > transcription co-activation > MEDIATOR complex

Organism: Tarenaya hassleriana
Source: MapMan bin assignment (PLAZA 5.0)

RNA biosynthesis > RNA polymerase II-dependent transcription > transcription co-activation > MEDIATOR complex > head module (14):
THA.LOC104798944, THA.LOC104799143, THA.LOC104799647, THA.LOC104800314, THA.LOC104803210, THA.LOC104805924, THA.LOC104808891, THA.LOC104812397, THA.LOC104817488, THA.LOC104822382, THA.LOC104824628, THA.LOC104824882, THA.LOC104826458, THA.LOC104826585

RNA biosynthesis > RNA polymerase II-dependent transcription > transcription co-activation > MEDIATOR complex > middle module (8):
THA.LOC104827455, THA.LOC104809303, THA.LOC104823245, THA.LOC104813057, THA.LOC104799659, THA.LOC104806300, THA.LOC104822636, THA.LOC104821832

RNA biosynthesis > RNA polymerase II-dependent transcription > transcription co-activation > MEDIATOR complex > tail module (14):
THA.LOC104802225 THA.LOC104804769 THA.LOC104805520 THA.LOC104806291 THA.LOC104808194 THA.LOC104808660 THA.LOC104812792 THA.LOC104812899 THA.LOC104816617 THA.LOC104818630 THA.LOC104821672 THA.LOC104822786 THA.LOC104822992 THA.LOC104823526

RNA biosynthesis > RNA polymerase II-dependent transcription > transcription co-activation > MEDIATOR complex > regulatory kinase module (8):
- THA.LOC104825837
- THA.LOC104818409
- THA.LOC104822487
- THA.LOC104810327
- THA.LOC104822680
- THA.LOC104818977
- THA.LOC104822488
- THA.LOC104801439

RNA biosynthesis > RNA polymerase II-dependent transcription > transcription co-activation > MEDIATOR complex > other components (6):
- THA.LOC104814374
- THA.LOC104821957
- THA.LOC104826877
- THA.LOC104823166
- THA.LOC104816499
- THA.LOC104808226

Identifier: 15.3.4.4
Parent bin: RNA biosynthesis > RNA polymerase II-dependent transcription > transcription co-activation
Child terms with annotated genes: RNA biosynthesis > RNA polymerase II-dependent transcription > transcription co-activation > MEDIATOR complex > head module (14); RNA biosynthesis > RNA polymerase II-dependent transcription > transcription co-activation > MEDIATOR complex > middle module (8); RNA biosynthesis > RNA polymerase II-dependent transcription > transcription co-activation > MEDIATOR complex > tail module (14); RNA biosynthesis > RNA polymerase II-dependent transcription > transcription co-activation > MEDIATOR complex > regulatory kinase module (8); RNA biosynthesis > RNA polymerase II-dependent transcription > transcription co-activation > MEDIATOR complex > other components (6)
